1-deoxy-D-xylulose 5-phosphate biosynthesis in Cellulomonas humilata

Class: Metabolic intermediate biosynthesis. Proteins placed by automatic annotation (unreviewed entries).

Sub-pathway: 1-deoxy-D-xylulose 5-phosphate from D-glyceraldehyde 3-phosphate and pyruvate
Step 1 of 1: 1-deoxy-D-xylulose-5-phosphate synthase (EC 2.2.1.7). Genes: dxs (HP550_11560, A0A7Y6A1F3)
  D-glyceraldehyde 3-phosphate + pyruvate + H(+) = 1-deoxy-D-xylulose 5-phosphate + CO2 [RHEA:12605]
